EMBL GEMs Vibrio litoralis DSM 17657: Inorganic Ion Transport and Metabolism
Organism: Vibrio litoralis DSM 17657
49 reactions and 45 genes.
The model file names no subsystems; reactions are grouped by the subsystem or pathway that their identifiers have in BiGG, VMH, KEGG or MetaCyc, so a group may be only a fragment of its pathway.

1. Arsenate reductase, EC 1.20.4.1
   Arsenate + 2 Reduced glutathione -> Arsenite + Oxidized glutathione + H2O  (cytosol)
   Genes: WP_027696942.1

2. Calcium / sodium antiporter (1:1)
   Calcium [cytosol] + Sodium [periplasm] <-> Sodium [cytosol] + Calcium [periplasm]
   Genes: WP_027697731.1

3. Chloride transport out via proton antiport (2:1) (periplasm)
   H+ [cytosol] + 2 Chloride [periplasm] -> 2 Chloride [cytosol] + H+ [periplasm]
   Genes: WP_027695417.1 or WP_051241195.1

4. Cuprous Oxidase (Cu+1), EC 1.16.3
   4 Cu+ + 4 H+ + O2 -> 4 Cu2+ + 2 H2O  (periplasm)
   Genes: WP_027696146.1

5. Copper (Cu+2) ABC transporter (periplasm), EC 3.6.3.4
   ATP [cytosol] + Cu2+ [cytosol] + H2O [cytosol] -> ADP [cytosol] + H+ [cytosol] + Phosphate [cytosol] + Cu2+ [periplasm]
   Genes: WP_083962778.1

6. Cyanide sulfurtransferase (periplasmic), EC 2.8.1.1
   Hydrogen cyanide + Thiosulfate -> H+ + Sulfite + Thiocyanate  (periplasm)
   Genes: WP_038149449.1

7. Iron transport from ferric-dicitrate via ABC system (periplasm)
   ATP [cytosol] + H2O [cytosol] + Fe(III)dicitrate [periplasm] -> ADP [cytosol] + 2 Citrate [cytosol] + Fe3+ [cytosol] + H+ [cytosol] + Phosphate [cytosol]
   Genes: WP_027696549.1 and WP_027696550.1 and WP_083962790.1

8. Fe-enterobactin transport via ABC system (periplasm), EC 3.6.3.34
   ATP [cytosol] + H2O [cytosol] + Fe-enterobactin [periplasm] -> ADP [cytosol] + Fe-enterobactin [cytosol] + H+ [cytosol] + Phosphate [cytosol]

9. Fe-enterobactin reduction (Fe(III)-unloading)
   2 Fe-enterobactin + Reduced riboflavin -> 2 Enterochelin + 2 Fe2+ + 2 H+ + Riboflavin  (cytosol)

10. Iron (Fe+2) transport out via proton antiport (periplasm)
   Fe2+ [cytosol] + H+ [periplasm] -> H+ [cytosol] + Fe2+ [periplasm]
   Genes: WP_027696408.1

11. Iron (II) transport via ABC system (periplasm)
   ATP [cytosol] + H2O [cytosol] + Fe2+ [periplasm] -> ADP [cytosol] + Fe2+ [cytosol] + H+ [cytosol] + Phosphate [cytosol]
   Genes: WP_027696356.1 or WP_027697020.1

12. Ferroxidase, EC 1.16.3.1
   4 Fe2+ + 4 H+ + O2 -> 4 Fe3+ + 2 H2O  (periplasm)
   Genes: WP_027696146.1

13. Iron (III) transport via ABC system (periplasm to cytoplasm), EC 3.6.3.30
   ATP [cytosol] + H2O [cytosol] + Fe3+ [periplasm] -> ADP [cytosol] + Fe3+ [cytosol] + H+ [cytosol] + Phosphate [cytosol]
   Genes: WP_027696112.1 and WP_027696297.1 and WP_027696298.1

14. Enterochelin transport (secretion periplasm)
   Enterochelin [periplasm] + H+ [periplasm] -> H+ [cytosol] + Enterochelin [extracellular space]
   Genes: WP_027697798.1

15. Ferrioxamine Fe III reduction and offloading
   Reduced riboflavin + 2 Ferrioxamine-E-fe -> 2 Fe2+ + 2 H+ + Riboflavin + 2 Ferrioxamine-E  (cytosol)

16. Mercury (Hg+2) ABC transporter (periplasm)
   ATP [cytosol] + H2O [cytosol] + Hg2+ [cytosol] -> ADP [cytosol] + H+ [cytosol] + Phosphate [cytosol] + Hg2+ [periplasm]
   Genes: WP_083962778.1

17. Mercury (Hg+2) transport out via proton antiport (periplasm)
   Hg2+ [cytosol] + H+ [periplasm] -> H+ [cytosol] + Hg2+ [periplasm]
   Genes: WP_027696408.1

18. Magnesium (+2) transport in via diffusion
   Magnesium [periplasm] -> Magnesium [cytosol]
   Genes: WP_038150269.1

19. Magnesium (Mg+2) ABC transporter (ubtake, periplasm), EC 3.6.3.2
   ATP [cytosol] + H2O [cytosol] + Magnesium [periplasm] -> ADP [cytosol] + H+ [cytosol] + Magnesium [cytosol] + Phosphate [cytosol]
   Genes: WP_038150386.1

20. Manganese (Mn+2) transport out via proton antiport (periplasm)
   Mn2+ [cytosol] + H+ [periplasm] -> H+ [cytosol] + Mn2+ [periplasm]
   Genes: WP_027696408.1

21. Molybdate transport via ABC system (periplasm), EC 3.6.3.29
   ATP [cytosol] + H2O [cytosol] + Molybdate [periplasm] -> ADP [cytosol] + H+ [cytosol] + Molybdate [cytosol] + Phosphate [cytosol]
   Genes: (WP_027695717.1 and WP_027695719.1 and WP_038149689.1) or (WP_027695863.1 and WP_027695864.1 and WP_083962763.1) or (WP_027695716.1 and WP_027695717.1 and WP_027695719.1 and WP_038149689.1)

22. Nitrious oxide transport (diffusion)
   Nitrous oxide [periplasm] <-> Nitrous oxide [cytosol]
   Genes: none (spontaneous)

23. Sodium proton antiporter (H:NA is 1.5) (periplasm)
   2 Sodium [cytosol] + 3 H+ [periplasm] -> 3 H+ [cytosol] + 2 Sodium [periplasm]
   Genes: WP_027697089.1

24. Sodium proton antiporter (H:NA is 2) (periplasm)
   Sodium [cytosol] + 2 H+ [periplasm] -> 2 H+ [cytosol] + Sodium [periplasm]
   Genes: WP_027697271.1

25. Sodium transport out via proton antiport (cytoplasm to periplasm)
   Sodium [cytosol] + H+ [periplasm] -> H+ [cytosol] + Sodium [periplasm]
   Genes: WP_027696223.1 or WP_027696294.1 or WP_027697266.1 or WP_027697779.1

26. Ammonia reversible transport (periplasm)
   Ammonium [periplasm] <-> Ammonium [cytosol]
   Genes: none (spontaneous)

27. Nitrite transport in via proton symport, reversible (periplasm)
   H+ [periplasm] + Nitrite [periplasm] <-> H+ [cytosol] + Nitrite [cytosol]
   Genes: WP_027696676.1

28. NO transport (diffusion)
   Nitric oxide [periplasm] <-> Nitric oxide [cytosol]
   Genes: none (spontaneous)

29. O2 transport via diffusion (periplasm)
   O2 [periplasm] <-> O2 [cytosol]
   Genes: none (spontaneous)

30. Phosphate transport via ABC system (uptake, periplasm), EC 3.6.3.27
   ATP [cytosol] + H2O [cytosol] + Phosphate [periplasm] -> ADP [cytosol] + H+ [cytosol] + 2 Phosphate [cytosol]
   Genes: WP_027696748.1 and WP_027696751.1 and WP_027696752.1 and WP_027696753.1

31. Salmochelin S4 Fe III transport via ABC system periplasm
   ATP [cytosol] + H2O [cytosol] + Salmochelin-S4-Fe-III [periplasm] -> ADP [cytosol] + H+ [cytosol] + Phosphate [cytosol] + Salmochelin-S4-Fe-III [cytosol]

32. Salmochelin S4 Fe III reduction Fe III unloading
   Reduced riboflavin + 2 Salmochelin-S4-Fe-III -> 2 Fe2+ + 2 H+ + Riboflavin + 2 Salmochelin-S4  (cytosol)

33. Salmochelin S4 transport secretion periplasm
   H+ [periplasm] + Salmochelin-S4 [periplasm] -> H+ [cytosol] + Salmochelin-S4 [extracellular space]

34. Sulfate transport via ABC system (periplasm), EC 3.6.3.25
   ATP [cytosol] + H2O [cytosol] + Sulfate [periplasm] -> ADP [cytosol] + H+ [cytosol] + Phosphate [cytosol] + Sulfate [cytosol]
   Genes: (WP_027695717.1 and WP_027695719.1 and WP_038149689.1) or (WP_027695863.1 and WP_027695864.1 and WP_083962763.1) or (WP_027695716.1 and WP_027695717.1 and WP_027695719.1 and WP_038149689.1)

35. Thiosulfate transport via ABC system (periplasm), EC 3.6.3.25
   ATP [cytosol] + H2O [cytosol] + Thiosulfate [periplasm] -> ADP [cytosol] + H+ [cytosol] + Phosphate [cytosol] + Thiosulfate [cytosol]
   Genes: (WP_027695717.1 and WP_027695719.1 and WP_038149689.1) or (WP_027695716.1 and WP_027695717.1 and WP_027695719.1 and WP_038149689.1)

36. Cadmium (Cd+2) ABC transporter (periplasm), EC 3.6.3.46
   ATP [cytosol] + Cadmium [cytosol] + H2O [cytosol] -> ADP [cytosol] + H+ [cytosol] + Phosphate [cytosol] + Cadmium [periplasm]
   Genes: WP_083962778.1

37. Cadmium (+2) transport in via permease (no H+)
   Cadmium [periplasm] -> Cadmium [cytosol]

38. Cadmium (Cd+2) transport out via proton antiport (periplasm)
   Cadmium [cytosol] + H+ [periplasm] -> H+ [cytosol] + Cadmium [periplasm]
   Genes: WP_027696408.1

39. Cobalt (Co+2) ABC transporter (periplasm)
   ATP [cytosol] + Co2+ [cytosol] + H2O [cytosol] -> ADP [cytosol] + H+ [cytosol] + Phosphate [cytosol] + Co2+ [periplasm]
   Genes: WP_083962778.1

40. Cobalt transport in via permease (no H+)
   Co2+ [periplasm] -> Co2+ [cytosol]
   Genes: WP_038150269.1

41. Cobalt (Co+2) transport out via proton antiport (periplasm)
   Co2+ [cytosol] + H+ [periplasm] -> H+ [cytosol] + Co2+ [periplasm]
   Genes: WP_027696408.1

42. Potassium transport in via proton symport (periplasm)
   H+ [periplasm] + Potassium [periplasm] -> H+ [cytosol] + Potassium [cytosol]
   Genes: WP_027695034.1 or (WP_027695034.1 and WP_027695470.1) or (WP_027695034.1 and WP_027696095.1) or (WP_027695034.1 and WP_027695470.1 and WP_027696095.1)

43. Potassium transport out via proton antiport (periplasm)
   Potassium [cytosol] + H+ [periplasm] -> H+ [cytosol] + Potassium [periplasm]
   Genes: WP_027696294.1 or WP_027696483.1 or WP_027696989.1 or WP_027697266.1

44. Nickle (Ni+2) ABC transporter (periplasm), EC 3.6.3.24
   ATP [cytosol] + H2O [cytosol] + Nickel [cytosol] -> ADP [cytosol] + H+ [cytosol] + Phosphate [cytosol] + Nickel [periplasm]
   Genes: WP_083962778.1

45. Nickel (+2) transport in via permease (no H+)
   Nickel [periplasm] -> Nickel [cytosol]
   Genes: WP_038150269.1

46. Nickle (Ni+2) transport out via proton antiport (periplasm)
   Nickel [cytosol] + H+ [periplasm] -> H+ [cytosol] + Nickel [periplasm]
   Genes: WP_027696408.1

47. Zinc (Zn+2) ABC transporter, efflux (periplasm), EC 3.6.3.5
   ATP [cytosol] + H2O [cytosol] + Zinc [cytosol] -> ADP [cytosol] + H+ [cytosol] + Phosphate [cytosol] + Zinc [periplasm]
   Genes: WP_083962778.1

48. Zinc (Zn+2) transport via ABC system (periplasm), EC 3.6.3.5
   ATP [cytosol] + H2O [cytosol] + Zinc [periplasm] -> ADP [cytosol] + H+ [cytosol] + Phosphate [cytosol] + Zinc [cytosol]
   Genes: WP_027697015.1 and WP_027697016.1 and WP_027697017.1

49. Zinc (Zn+2) transport out via proton antiport (periplasm)
   Zinc [cytosol] + H+ [periplasm] -> H+ [cytosol] + Zinc [periplasm]
   Genes: WP_027696408.1

Genes: WP_027696942.1, WP_027697731.1, WP_083962778.1, WP_027696408.1, WP_027695417.1, WP_051241195.1, WP_038150269.1, WP_027696146.1, WP_038149449.1, WP_027696356.1, WP_027697020.1, WP_027696112.1, WP_027696297.1, WP_027696298.1, WP_027696549.1, WP_027696550.1, WP_083962790.1, WP_027697798.1, WP_027695034.1, WP_027695470.1, WP_027696095.1, WP_027696294.1, WP_027696483.1, WP_027696989.1, WP_027697266.1, WP_038150386.1, WP_027695717.1, WP_027695719.1, WP_038149689.1, WP_027695863.1, WP_027695864.1, WP_083962763.1, WP_027695716.1, WP_027697089.1, WP_027697271.1, WP_027696223.1, WP_027697779.1, WP_027696676.1, WP_027696748.1, WP_027696751.1, WP_027696752.1, WP_027696753.1, WP_027697015.1, WP_027697016.1, WP_027697017.1